EMBL GEMs Thalassospira lucentensis MCCC 1A00383 DSM 14000: Transport, extracellular
Organism: Thalassospira lucentensis MCCC 1A00383 DSM 14000
27 reactions and 19 genes.
The model file names no subsystems; reactions are grouped by the subsystem or pathway that their identifiers have in BiGG, VMH, KEGG or MetaCyc, so a group may be only a fragment of its pathway.

1. 4 aminobutyrate reversible transport in via proton symport
   4-Aminobutanoate [extracellular space] + H+ [extracellular space] <=> 4-Aminobutanoate [cytosol] + H+ [cytosol]

2. Acetoacetate transport via proton symport
   Acetoacetate [extracellular space] + H+ [extracellular space] <=> Acetoacetate [cytosol] + H+ [cytosol]

3. Acetaldehyde reversible transport
   Acetaldehyde [extracellular space] <=> Acetaldehyde [cytosol]
   Genes: none (spontaneous)

4. L alanine reversible transport via proton symport
   L-Alanine [extracellular space] + H+ [extracellular space] <=> L-Alanine [cytosol] + H+ [cytosol]
   Genes: WP_033368824.1

5. Alanine-Sodium symporter
   L-Alanine [extracellular space] + Sodium [extracellular space] => L-Alanine [cytosol] + Sodium [cytosol]
   Genes: WP_033368824.1

6. L arganine reversible transport via proton symport
   L-Arginine [extracellular space] + H+ [extracellular space] => L-Arginine [cytosol] + H+ [cytosol]
   Genes: WP_022733254.1

7. Benzoate transport (diffusion)
   Benzoate [extracellular space] <=> Benzoate [cytosol]
   Genes: none (spontaneous)

8. Choline transport via proton symport
   Choline [extracellular space] + H+ [extracellular space] <=> Choline [cytosol] + H+ [cytosol]
   Genes: WP_022731223.1

9. CO2 transporter via diffusion
   CO2 [extracellular space] <=> CO2 [cytosol]
   Genes: none (spontaneous)

10. D lactate transport via proton symport
   H+ [extracellular space] + D-Lactate [extracellular space] <=> H+ [cytosol] + D-Lactate [cytosol]
   Genes: WP_022730572.1

11. Ethanolamine transport via diffusion  extracellular
   Ethanolamine [extracellular space] <=> Ethanolamine [cytosol]

12. Glycolate transport via proton symport, reversible
   Glycolate [extracellular space] + H+ [extracellular space] <=> Glycolate [cytosol] + H+ [cytosol]
   Genes: WP_022730572.1

13. Glycine reversible transport via proton symport
   Glycine [extracellular space] + H+ [extracellular space] <=> Glycine [cytosol] + H+ [cytosol]
   Genes: WP_033368824.1

14. H2O transport via diffusion
   H2O [extracellular space] <=> H2O [cytosol]
   Genes: none (spontaneous)

15. H2St
   Hydrogen sulfide [extracellular space] <=> Hydrogen sulfide [cytosol]
   Genes: none (spontaneous)

16. Potassium reversible transport  via proton symport
   H+ [extracellular space] + Potassium [extracellular space] => H+ [cytosol] + Potassium [cytosol]
   Genes: WP_022733900.1 or WP_051146045.1 or WP_081649568.1 or (WP_022733900.1 and WP_033369174.1)

17. Lactose transport via proton symport
   H+ [extracellular space] + Lactose [extracellular space] <=> H+ [cytosol] + Lactose [cytosol]

18. L lactate reversible transport via proton symport
   H+ [extracellular space] + L-Lactate [extracellular space] <=> H+ [cytosol] + L-Lactate [cytosol]
   Genes: WP_022730572.1

19. Sodium proton antiporter  HNA is 11
   Sodium [cytosol] + H+ [extracellular space] => H+ [cytosol] + Sodium [extracellular space]
   Genes: WP_022731048.1 or WP_022731049.1 or WP_022731050.1 or WP_022731052.1 or WP_022731053.1 or WP_022732650.1 or WP_028791350.1

20. Ammonia reversible transport
   Ammonium [extracellular space] <=> Ammonium [cytosol]
   Genes: WP_022732712.1 (can also be spontaneous)

21. NO transport (diffusion)
   Nitric oxide [extracellular space] <=> Nitric oxide [cytosol]

22. O2 transport  diffusion
   O2 [extracellular space] <=> O2 [cytosol]
   Genes: none (spontaneous)

23. Phosphate reversible transport via symport
   H+ [extracellular space] + Phosphate [extracellular space] <=> H+ [cytosol] + Phosphate [cytosol]
   Genes: WP_028791636.1

24. SO4t4 2
   2 Sodium [extracellular space] + Sulfate [extracellular space] => 2 Sodium [cytosol] + Sulfate [cytosol]
   Genes: WP_022730606.1

25. Spermidine transport out via proton antiport
   Spermidine [cytosol] + H+ [extracellular space] => H+ [cytosol] + Spermidine [extracellular space]
   Genes: WP_022731926.1

26. Succinate transport via proton symport
   H+ [extracellular space] + Succinate [extracellular space] <=> H+ [cytosol] + Succinate [cytosol]

27. Thiamine transport in via proton symport
   H+ [extracellular space] + Thiamin [extracellular space] => H+ [cytosol] + Thiamin [cytosol]

Genes: WP_033368824.1, WP_022733254.1, WP_022731223.1, WP_022730572.1, WP_022733900.1, WP_051146045.1, WP_081649568.1, WP_033369174.1, WP_022731048.1, WP_022731049.1, WP_022731050.1, WP_022731052.1, WP_022731053.1, WP_022732650.1, WP_028791350.1, WP_022732712.1, WP_028791636.1, WP_022730606.1, WP_022731926.1